# Fluorobenzoate degradation - Brumicola nitratireducens
KEGG pathway gni00364
Organism: Brumicola nitratireducens (Prokaryotes > Bacteria > other Gammaproteobacteria > Brumicola)
Projected from a reference pathway through KEGG orthologs, so not all of it need apply to this organism.
Class: Metabolism > Xenobiotics biodegradation and metabolism

Reactions
  5-Fluoromuconolactone => 2-Maleylacetate. 5-Fluoromuconolactone + H2O <=> 2-Maleylacetate + Hydrofluoric acid (R08120, EC 3.1.1.45). Catalysed by carboxymethylenebutenolidase: GNIT_0076.
  4-Fluoromuconolactone => 2-Maleylacetate. 4-Fluoromuconolactone + H2O <=> 2-Maleylacetate + Hydrofluoric acid (R08121, EC 3.1.1.45). Catalysed by carboxymethylenebutenolidase: GNIT_0076.
